EMBL GEMs Fabibacter misakiensis SK 8: Membrane Lipid Metabolism
Organism: Fabibacter misakiensis SK 8
44 reactions and 25 genes.
The model file names no subsystems; reactions are grouped by the subsystem or pathway that their identifiers have in BiGG, VMH, KEGG or MetaCyc, so a group may be only a fragment of its pathway.

- 3-Oxododecanoyl-CoA + CoA -> Acetyl-CoA + Decanoyl-CoA (n-C10:0CoA) in the cytosol. Acetyl-CoA C-acyltransferase (decanoyl-CoA) (r) (EC 2.3.1.9), encoded by WP_069836658.1.
- 2 Acetyl-CoA <-> Acetoacetyl-CoA + CoA in the cytosol. Acetyl-CoA C-acetyltransferase (EC 2.3.1.9), encoded by WP_069836658.1.
- Acetoacetyl-CoA + H+ + NADH <-> (S)-3-Hydroxybutanoyl-CoA + NAD+ in the cytosol. 3-hydroxyacyl-CoA dehydrogenase (acetoacetyl-CoA) (EC 1.1.1.35), encoded by WP_069835505.1 or WP_069835958.1.
- (S)-3-Hydroxybutanoyl-CoA <-> Crotonoyl-CoA + H2O in the cytosol. 3-hydroxyacyl-CoA dehydratase (3-hydroxybutanoyl-CoA) (EC 4.2.1.55), encoded by WP_069836928.1 or WP_069836971.1.
- Butanoyl-CoA + FAD <-> Crotonoyl-CoA + FADH2 in the cytosol. Acyl-CoA dehydrogenase (butanoyl-CoA) (EC 1.3.99.3), encoded by WP_069834836.1 or WP_069836786.1.
- Acetyl-CoA + Butanoyl-CoA <-> 3-Oxohexanoyl-CoA + CoA in the cytosol. Acetyl-CoA C-acyltransferase (butanoyl-CoA) (r) (EC 2.3.1.9), encoded by WP_069834390.1 or WP_069836658.1.
- 3-Oxohexanoyl-CoA + H+ + NADH <-> (S)-3-Hydroxyhexanoyl-CoA + NAD+ in the cytosol. 3-hydroxyacyl-CoA dehydrogenase (3-oxohexanoyl-CoA) (EC 1.1.1.35), encoded by WP_069834391.1 or WP_069835505.1 or WP_069835958.1.
- (S)-3-Hydroxyhexanoyl-CoA <-> H2O + Trans-Hex-2-enoyl-CoA in the cytosol. 3-hydroxyacyl-CoA dehydratase (3-hydroxyhexanoyl-CoA) (EC 4.2.1.74), encoded by WP_069836928.1 or WP_069836971.1.
- FAD + Hexanoyl-CoA (n-C6:0CoA) <-> FADH2 + Trans-Hex-2-enoyl-CoA in the cytosol. Acyl-CoA dehydrogenase (hexanoyl-CoA) (EC 1.3.99.3), encoded by WP_069834836.1 or WP_069836786.1.
- Acetyl-CoA + Hexanoyl-CoA (n-C6:0CoA) <-> 3-Oxooctanoyl-CoA + CoA in the cytosol. Acetyl-CoA C-acyltransferase (hexanoyl-CoA) (r) (EC 2.3.1.9), encoded by WP_069834390.1 or WP_069836658.1.
- 3-Oxooctanoyl-CoA + H+ + NADH <-> (S)-3-Hydroxyoctanoyl-CoA + NAD+ in the cytosol. 3-hydroxyacyl-CoA dehydrogenase (3-oxooctanoyl-CoA) (EC 1.1.1.35), encoded by WP_069834391.1 or WP_069835505.1 or WP_069835958.1.
- (S)-3-Hydroxyoctanoyl-CoA <-> H2O + Trans-Oct-2-enoyl-CoA in the cytosol. 3-hydroxyacyl-CoA dehydratase (3-hydroxyoctanoyl-CoA) (EC 4.2.1.74), encoded by WP_069836928.1 or WP_069836971.1.
- FAD + Octanoyl-CoA (n-C8:0CoA) <-> FADH2 + Trans-Oct-2-enoyl-CoA in the cytosol. Acyl-CoA dehydrogenase (octanoyl-CoA) (EC 1.3.99.3), encoded by WP_069834836.1 or WP_069836786.1.
- Acetyl-CoA + Octanoyl-CoA (n-C8:0CoA) <-> 3-Oxodecanoyl-CoA + CoA in the cytosol. Acetyl-CoA C-acyltransferase (octanoyl-CoA) (r) (EC 2.3.1.9), encoded by WP_069834390.1 or WP_069836658.1.
- 3-Oxodecanoyl-CoA + H+ + NADH <-> (S)-3-Hydroxydecanoyl-CoA + NAD+ in the cytosol. 3-hydroxyacyl-CoA dehydrogenase (3-oxodecanoyl-CoA) (EC 1.1.1.35), encoded by WP_069834391.1 or WP_069835505.1 or WP_069835958.1.
- (S)-3-Hydroxydecanoyl-CoA <-> Trans-Dec-2-enoyl-CoA + H2O in the cytosol. 3-hydroxyacyl-CoA dehydratase (3-hydroxydecanoyl-CoA) (EC 4.2.1.74), encoded by WP_069836928.1 or WP_069836971.1.
- Decanoyl-CoA (n-C10:0CoA) + FAD <-> Trans-Dec-2-enoyl-CoA + FADH2 in the cytosol. Acyl-CoA dehydrogenase (decanoyl-CoA) (EC 1.3.99.3), encoded by WP_069834836.1 or WP_069836786.1.
- Acetyl-CoA + Dodecanoyl-CoA (n-C12:0CoA) <-> 3-Oxotetradecanoyl-CoA + CoA in the cytosol. Acetyl-CoA C-acyltransferase (dodecanoyl-CoA) (r) (EC 2.3.1.9), encoded by WP_069836658.1.
- 3-Oxotetradecanoyl-CoA + H+ + NADH <-> (S)-3-Hydroxytetradecanoyl-CoA + NAD+ in the cytosol. 3-hydroxyacyl-CoA dehydrogenase (3-oxotetradecanoyl-CoA) (EC 1.1.1.35), encoded by WP_069834391.1 or WP_069835505.1 or WP_069835958.1.
- (S)-3-Hydroxytetradecanoyl-CoA <-> H2O + Trans-Tetradec-2-enoyl-CoA in the cytosol. 3-hydroxyacyl-CoA dehydratase (3-hydroxytetradecanoyl-CoA) (EC 4.2.1.74), encoded by WP_069836928.1 or WP_069836971.1.
- FAD + Tetradecanoyl-CoA (n-C14:0CoA) <-> FADH2 + Trans-Tetradec-2-enoyl-CoA in the cytosol. Acyl-CoA dehydrogenase (tetradecanoyl-CoA) (EC 1.3.99.3), encoded by WP_069834836.1 or WP_069836786.1.
- Tetradecenoyl-CoA (n-C14:1CoA) <-> Trans-Tetradec-2-enoyl-CoA in the cytosol. 3-cis-2-trans-enoyl-CoA isomerase (EC 5.3.3.8), encoded by WP_069836971.1.
- Acetyl-CoA + Tetradecanoyl-CoA (n-C14:0CoA) <-> 3-Oxohexadecanoyl-CoA + CoA in the cytosol. Acetyl-CoA C-acyltransferase (tetradecanoyl-CoA) (r) (EC 2.3.1.9), encoded by WP_069834390.1 or WP_069836658.1.
- 3-Oxohexadecanoyl-CoA + H+ + NADH <-> (S)-3-Hydroxyhexadecanoyl-CoA + NAD+ in the cytosol. 3-hydroxyacyl-CoA dehydrogenase (3-oxohexadecanoyl-CoA) (EC 1.1.1.35), encoded by WP_069834391.1 or WP_069835505.1 or WP_069835958.1.
- (S)-3-Hydroxyhexadecanoyl-CoA <-> H2O + Trans-Hexadec-2-enoyl-CoA in the cytosol. 3-hydroxyacyl-CoA dehydratase (3-hydroxyhexadecanoyl-CoA) (EC 4.2.1.74), encoded by WP_069836928.1 or WP_069836971.1.
- FAD + Palmitoyl-CoA (n-C16:0CoA) <-> FADH2 + Trans-Hexadec-2-enoyl-CoA in the cytosol. Acyl-CoA dehydrogenase (hexadecanoyl-CoA) (EC 1.3.99.3), encoded by WP_069834836.1 or WP_069836786.1.
- Hexadecenoyl-CoA (n-C16:1CoA) <-> Trans-Hexadec-2-enoyl-CoA in the cytosol. 3-cis-2-trans-enoyl-CoA isomerase (EC 5.3.3.8), encoded by WP_069836971.1.
- 3-Oxooctadecanoyl-CoA + CoA <-> Acetyl-CoA + Palmitoyl-CoA (n-C16:0CoA) in the cytosol. Acetyl-CoA acyltransferase (hexadecanoyl-CoA), (r), encoded by WP_069836658.1.
- Acetyl-CoA + ATP + Bicarbonate -> ADP + H+ + Malonyl-CoA + Phosphate in the cytosol. Acetyl-CoA carboxylase (EC 6.4.1.2), encoded by (WP_069835022.1 and WP_069837007.1) or (WP_069834862.1 and WP_069836859.1 and WP_069836860.1 and WP_088125067.1).
- Acyl carrier protein + Malonyl-CoA <-> CoA + Malonyl-[acyl-carrier protein] in the cytosol. Malonyl-CoA-ACP transacylase (EC 2.3.1.86), encoded by WP_069833527.1 or (WP_069833527.1 and WP_069835425.1).
- Acetyl-ACP + H+ + Malonyl-[acyl-carrier protein] -> Acyl carrier protein + Acetoacetyl-ACP + CO2 in the cytosol. Beta-ketoacyl-ACP synthase (EC 2.3.1.86), encoded by WP_069835212.1 or WP_069835424.1 or WP_069836857.1 or (WP_069835212.1 and WP_069835806.1).
- Acyl carrier protein + Acetyl-CoA <-> Acetyl-ACP + CoA in the cytosol. Acetyl-CoA ACP transacylase (EC 2.3.1.86), encoded by WP_069835424.1 or WP_069835771.1 or WP_069835806.1 or WP_069836857.1 or (WP_069835425.1 and WP_069835771.1) or (WP_069835425.1 and WP_069835806.1).
- Acetyl-CoA + H+ + Malonyl-[acyl-carrier protein] -> Acetoacetyl-ACP + CO2 + CoA in the cytosol. Beta-ketoacyl-ACP synthase (2) (EC 2.3.1.180), encoded by WP_069835424.1 or WP_069835771.1 or WP_069835806.1 or WP_069836857.1 or (WP_069835212.1 and WP_069835806.1).
- Dodecanoyl-ACP (n-C12:0ACP) + 2 H+ + Malonyl-[acyl-carrier protein] + NADPH -> (R)-3-Hydroxytetradecanoyl-[acyl-carrier protein] + Acyl carrier protein + CO2 + NADP+ in the cytosol. 3-hydroxy-myristoyl-ACP synthesis, encoded by (WP_069834526.1 and WP_069835212.1 and WP_069835806.1) or (WP_069834661.1 and WP_069835212.1 and WP_069835806.1).
- H+ + Malonyl-[acyl-carrier protein] -> Acetyl-ACP + CO2 in the cytosol. Malonyl-ACP decarboxylase (EC 4.1.1.87), encoded by WP_069835212.1 or WP_069835424.1 or WP_069836857.1.
- Dodecanoyl-CoA (n-C12:0CoA) + FAD -> Trans-Dodec-2-enoyl-CoA + FADH2 in the cytosol. Acyl-CoA dehydrogenase (dodecanoyl-CoA) (EC 1.3.99.3), encoded by WP_069834836.1 or WP_069836786.1.
- (S)-3-Hydroxydodecanoyl-CoA <-> Trans-Dodec-2-enoyl-CoA + H2O in the cytosol. 3-hydroxyacyl-CoA dehydratase (3-hydroxydodecanoyl-CoA) (EC 4.2.1.74), encoded by WP_069836928.1 or WP_069836971.1.
- FAD + Stearoyl-CoA (n-C18:0CoA) <-> FADH2 + Trans-Octadec-2-enoyl-CoA in the cytosol. Acyl-CoA dehydrogenase (octadecanoyl-CoA), encoded by WP_069834836.1 or WP_069836786.1.
- Octadecenoyl-CoA (n-C18:1CoA) <-> Trans-Octadec-2-enoyl-CoA in the cytosol. 3-cis-2-trans-enoyl-CoA isomerase (EC 5.3.3.8), encoded by WP_069836971.1.
- (S)-3-Hydroxyoctadecanoyl-CoA <-> H2O + Trans-Octadec-2-enoyl-CoA in the cytosol. 3-hydroxyacyl-CoA dehydratase (3-hydroxyoctadecanoyl-CoA) (EC 4.2.1.134), encoded by WP_069836971.1.
- 3-Oxododecanoyl-CoA + H+ + NADH <-> (S)-3-Hydroxydodecanoyl-CoA + NAD+ in the cytosol. 3-hydroxyacyl-CoA dehydrogenase (3-oxododecanoyl-CoA) (EC 1.1.1.35), encoded by WP_069834391.1 or WP_069835505.1 or WP_069835958.1.
- 3-Oxooctadecanoyl-CoA + H+ + NADH <-> (S)-3-Hydroxyoctadecanoyl-CoA + NAD+ in the cytosol. 3-hydroxyacyl-CoA dehydrogenase (3-oxooctadecanoyl-CoA), peroxisomal (EC 1.1.1.35), encoded by WP_069835505.1 or WP_069835958.1.
- H2O + 0.02 CDPdiacylglycerol (E coli) -> CMP + 2 H+ + 0.02 Phosphatidate (E.coli) in the cytosol. CDP-Diacylglycerol pyrophostatase (Ecoli), no gene assigned.
- CTP + H+ + 0.02 Phosphatidate (E.coli) <-> Diphosphate + 0.02 CDPdiacylglycerol (E coli) in the cytosol. CDP-Diacylglycerol synthetase (Ecoli), encoded by WP_069834763.1.